# Lipid metabolism > lipid trafficking > endoplasmic reticulum-plastid lipid transfer > long-chain acyl-CoA synthetase (LACS9)

Organism: Glycine max
Source: MapMan bin assignment (MapMan store resource 533)

Genes assigned to this bin (6):
LOC106794284, LOC100802266, LOC100778889, LOC100803126, LOC100803677, LOC100797826

Identifier: 5.7.3.5
Parent bin: Lipid metabolism > lipid trafficking > endoplasmic reticulum-plastid lipid transfer
